Organism: Cenchrus purpureus
Source: MapMan bin assignment (PLAZA 5.0)

Apocytochrome component PetA (2):
GWHGAORA030147, GWHGAORA054669

Rieske iron-sulfur component PetC (1):
GWHGAORA026969

Component PetM/VII (2):
GWHGAORA019773, GWHGAORA050809

Assembly (29):
GWHGAORA019756, GWHGAORA005539, GWHGAORA063389, GWHGAORA046596, GWHGAORA021039, GWHGAORA028112, GWHGAORA021024, GWHGAORA046366, GWHGAORA040476, GWHGAORA027892, GWHGAORA019753, GWHGAORA050802, GWHGAORA001765, GWHGAORA035292, GWHGAORA059241, GWHGAORA019768, GWHGAORA010641, GWHGAORA010579, GWHGAORA019929, GWHGAORA042953, GWHGAORA065386, GWHGAORA029951, GWHGAORA031246, GWHGAORA064192, GWHGAORA045187,
GWHGAORA023810, GWHGAORA056315, GWHGAORA053042, GWHGAORA050790

MapMan bin: Photosynthesis > photophosphorylation > cytochrome b6/f complex
Identifier: 1.1.2
Parent bin: Photosynthesis > photophosphorylation
Child terms with annotated genes: Photosynthesis > photophosphorylation > cytochrome b6/f complex > apocytochrome f component PetA (2); Photosynthesis > photophosphorylation > cytochrome b6/f complex > Rieske iron-sulfur component PetC (1); Photosynthesis > photophosphorylation > cytochrome b6/f complex > component PetM/VII (2); Photosynthesis > photophosphorylation > cytochrome b6/f complex > assembly (29)
